Pathway: Glyoxylate and dicarboxylate metabolism - Populus euphratica (Euphrates poplar)
KEGG pathway peu00630
Organism: Populus euphratica (Euphrates poplar) (Eukaryotes > Plants > Eudicots > Willow family)
The steps and any description are KEGG's general ones. This genome's genes are matched to them by orthology.
Class: Metabolism > Carbohydrate metabolism

## Photorespiration (module M00532, complete in this genome)
1) D-Ribulose 1,5-bisphosphate => 2-Phosphoglycolate + 3-Phospho-D-glycerate. D-Ribulose 1,5-bisphosphate + Oxygen <=> 3-Phospho-D-glycerate + 2-Phosphoglycolate (R03140, EC 4.1.1.39). Catalysed by ribulose-bisphosphate carboxylase large chain: rbcL (20160452), 105121653; ribulose-bisphosphate carboxylase small chain: 105139274, 105119284, 105123372, 105132993.
2) 2-Phosphoglycolate => Glycolate. 2-Phosphoglycolate + H2O <=> Glycolate + Orthophosphate (R01334, EC 3.1.3.18). Catalysed by phosphoglycolate phosphatase: 105118618, 105119070, 105136471, 105113405.
3) Glycolate + Oxygen <=> Glyoxylate + Hydrogen peroxide (R00475, EC 1.1.3.15). Catalysed by (S)-2-hydroxy-acid oxidase: 105129258, 105113810, 105133246, 105133982, 105133984.
4) Hydrogen peroxide => Oxygen. 2 Hydrogen peroxide <=> Oxygen + 2 H2O (R00009, EC 1.11.1.6). Catalysed by catalase: 105132848, 105124027, 105124110, 105137240.
5) From the product of step 3: Glyoxylate + L-Glutamate => 2-Oxoglutarate + Glycine. Glycine + 2-Oxoglutarate <=> Glyoxylate + L-Glutamate (R00372, EC 2.6.1.4, 2.6.1.44). Catalysed by alanine-glyoxylate transaminase / serine-glyoxylate transaminase / serine-pyruvate transaminase: 105131035, 105139148; glutamate--glyoxylate aminotransferase: 105132439, 105118417.
- Alternative to step 5: Glyoxylate => Glycine. L-Alanine + Glyoxylate <=> Pyruvate + Glycine (R00369, EC 2.6.1.44). Catalysed by alanine-glyoxylate transaminase / serine-glyoxylate transaminase / serine-pyruvate transaminase: 105131035, 105139148; glutamate--glyoxylate aminotransferase: 105132439, 105118417.
6) Glycine => L-Serine. 5,10-Methylenetetrahydrofolate + Glycine + H2O <=> Tetrahydrofolate + L-Serine (R00945, EC 2.1.2.1). Catalysed by glycine hydroxymethyltransferase: 105131695, SHM4 (105110322), 105120472, SHM3 (105122227), 105127876, 105117000, 105141146, 105112338, 105119214.
7) L-Serine + Glyoxylate <=> Hydroxypyruvate + Glycine (R00588, EC 2.6.1.45). Catalysed by alanine-glyoxylate transaminase / serine-glyoxylate transaminase / serine-pyruvate transaminase: 105131035, 105139148.
8) Hydroxypyruvate => D-Glycerate. D-Glycerate + NAD+ <=> Hydroxypyruvate + NADH + H+ (R01388, EC 1.1.1.29, 1.1.1.81). Catalysed by glycerate dehydrogenase: HPR (105141210); glyoxylate/hydroxypyruvate reductase: 105109171, 105109172, 105128969, 105132839, 105132820. Alternatively: D-Glycerate + NADP+ <=> Hydroxypyruvate + NADPH + H+ (R01392, EC 1.1.1.79, 1.1.1.81). Catalysed by glyoxylate/hydroxypyruvate reductase: 105109171, 105109172, 105128969, 105132839, 105132820; glyoxylate/succinic semialdehyde reductase: 105113646, 105118516, 105118957, 105117235.
9) D-Glycerate => 3-Phospho-D-glycerate. ATP + D-Glycerate <=> ADP + 3-Phospho-D-glycerate (R01514, EC 2.7.1.31). Catalysed by D-glycerate 3-kinase: 105136381, 105140280.
10) From the product of step 7: Glycine => Ammonia. Glycine + Tetrahydrofolate + NAD+ <=> 5,10-Methylenetetrahydrofolate + Ammonia + CO2 + NADH + H+ (R01221, EC 1.4.1.27). Catalysed by glycine cleavage system P protein (glycine dehydrogenase): 105122199; dihydrolipoyl dehydrogenase: 105118992, 105122055, 105114975, LPD1 (105122725), 105115793; glycine cleavage system T protein (aminomethyltransferase): 105141433, 105113521; glycine cleavage system H protein: 105107824, 105108666, 105121593, 105128310, 105129513.

## Glyoxylate cycle (module M00012, complete in this genome)
1) Acetyl-CoA + Oxaloacetate <=> Citrate. Citrate + CoA <=> Acetyl-CoA + H2O + Oxaloacetate (R00351, EC 2.3.3.1). Catalysed by citrate synthase: 105113273, ATCS (105109319), CSY3 (105132119).
2) Citrate <=> cis-Aconitate. Citrate <=> cis-Aconitate + H2O (R01325, EC 4.2.1.3). Catalysed by aconitate hydratase: 105141670, 105142723, 105124086.
3) cis-Aconitate <=> Isocitrate. Isocitrate <=> cis-Aconitate + H2O (R01900, EC 4.2.1.3). Catalysed by aconitate hydratase: 105141670, 105142723, 105124086.
4) Isocitrate => Glyoxylate. Isocitrate <=> Succinate + Glyoxylate (R00479, EC 4.1.3.1). Catalysed by isocitrate/methylisocitrate lyase: 105134342, 105126983.
5) Acetyl-CoA + Glyoxylate <=> (S)-Malate. (S)-Malate + CoA <=> Acetyl-CoA + H2O + Glyoxylate (R00472, EC 2.3.3.9). Catalysed by malate synthase: MLS (105125361).
6) (S)-Malate <=> Oxaloacetate. (S)-Malate + NAD+ <=> Oxaloacetate + NADH + H+ (R00342, EC 1.1.1.37). Catalysed by malate dehydrogenase: 105129924, 105120762, 105120763, 105129446, 105120034; malate dehydrogenase: 105123285, 105123286, 105139985, 105109696, 105112651, 105107256, 105140820, 105115016, 105120290, PMDH1 (105123788).

## Further reactions
- Acetyl-CoA => Acetoacetyl-CoA. 2 Acetyl-CoA <=> CoA + Acetoacetyl-CoA (R00238, EC 2.3.1.9). Catalysed by acetyl-CoA C-acetyltransferase: 105109356, 105113552.
- Formate <=> CO2. Formate + NAD+ <=> H+ + CO2 + NADH (R00519, EC 1.17.1.9). Catalysed by formate dehydrogenase: FDH (105110225).
- Oxalate => Oxalyl-CoA. ATP + Oxalate + CoA <=> AMP + Diphosphate + Oxalyl-CoA (R01558, EC 6.2.1.8). Catalysed by oxalate---CoA ligase: 105129040, AAE3 (105142674).
- Glycolate <=> Glyoxylate. Glycolate + NADP+ <=> Glyoxylate + NADPH + H+ (R00465, EC 1.1.1.79). Catalysed by glyoxylate/hydroxypyruvate reductase: 105109171, 105109172, 105128969, 105132839, 105132820; glyoxylate/succinic semialdehyde reductase: 105113646, 105118516, 105118957, 105117235.
- Glycolate <=> Glyoxylate. Glycolate + NAD+ <=> Glyoxylate + NADH + H+ (R00717, EC 1.1.1.29). Catalysed by glycerate dehydrogenase: HPR.
- L-Glutamate => L-Glutamine. ATP + L-Glutamate + Ammonia <=> ADP + Orthophosphate + L-Glutamine (R00253, EC 6.3.1.2). Catalysed by glutamine synthetase: 105112964, 105108796, 105114242, 105123522, 105135303, 105133314, 105109256, 105112559, 105123957, 105110417.
- L-Glutamine + 2-Oxoglutarate => L-Glutamate. 2 L-Glutamate + 2 Oxidized ferredoxin <=> L-Glutamine + 2-Oxoglutarate + 2 Reduced ferredoxin + 2 H+ (R00021, EC 1.4.7.1). Catalysed by glutamate synthase (ferredoxin): GLU2 (105127577), 105108000.
- Acetate => Acetyl-CoA. ATP + Acetate + CoA <=> AMP + Diphosphate + Acetyl-CoA (R00235, EC 6.2.1.1). Catalysed by acetyl-CoA synthetase: ACS (105132109); acetate/butyrate---CoA ligase: AAE7 (105122780).
- N-Formylderivatives => Formate. Formamide + H2O <=> Formate + Ammonia (R00524, EC 3.5.1.49). Catalysed by formamidase: 105115094.
- N-Formylderivatives => Formate. 10-Formyltetrahydrofolate + H2O <=> Formate + Tetrahydrofolate (R00944, EC 3.5.1.10). Catalysed by formyltetrahydrofolate deformylase: 105108733, 105108738, 105130881.

## Modules complete in this genome
- Glyoxylate cycle (M00012)
- Glycine cleavage system (M00621)
- Photorespiration (M00532)
